Selenocysteinyl-tRNA(Sec) biosynthesis in Bordetella genomosp. 10

Class: Aminoacyl-tRNA biosynthesis. Proteins placed by automatic annotation (unreviewed entries).

Sub-pathway: L-seryl-tRNA(Sec) from L-serine and tRNA(Sec)
Step 1 of 1: serine--tRNA ligase (EC 6.1.1.11). Genes: serS (CAL29_06480, A0A261SNF8)
  tRNA(Ser) + L-serine + ATP = L-seryl-tRNA(Ser) + AMP + diphosphate + H(+) [RHEA:12292]
  tRNA(Sec) + L-serine + ATP = L-seryl-tRNA(Sec) + AMP + diphosphate + H(+) [RHEA:42580]

Sub-pathway: selenocysteinyl-tRNA(Sec) from L-seryl-tRNA(Sec) (bacterial route)
Step 1 of 1: L-seryl-tRNA(Sec) selenium transferase (EC 2.9.1.1). Genes: selA (CAL29_29120, A0A261S3J1)
  L-seryl-tRNA(Sec) + selenophosphate + H(+) = L-selenocysteinyl-tRNA(Sec) + phosphate [RHEA:22728]
